Organism: Desulfoscipio gibsoniae DSM 7213, genome GCF_000233715.2 (Clostridia); 6 of 6 orthologous groups of one pathway present.

- GdhA, Glutamate dehydrogenase (COG0334; EC 1.4.1.2;EC 1.4.1.4): DESGI_RS11255 (WP_006523021.1, 444 aa), DESGI_RS21855 (WP_006522332.1, 431 aa)
- GlnA, Glutamine synthetase (COG0174; EC 6.3.1.2): DESGI_RS04085 (WP_015617915.1, 442 aa), DESGI_RS11245 (WP_006523019.1, 443 aa), DESGI_RS11335 (WP_006523036.1, 440 aa), DESGI_RS13830 (WP_006520858.1, 465 aa)
- GltB1, Glutamate synthase domain 1 (COG0067; EC 1.4.1.13): DESGI_RS11310 (WP_006523032.1, 381 aa)
- GltB2, Glutamate synthase domain 2 (COG0069; EC 1.4.1.13): DESGI_RS07505 (WP_006523930.1, 474 aa), DESGI_RS11265 (WP_006523023.1, 526 aa), DESGI_RS11305 (WP_006523031.1, 504 aa), DESGI_RS13815 (WP_006520861.1, 432 aa)
- GltB3, Glutamate synthase domain 3 (COG0070; EC 1.4.1.13): DESGI_RS11300 (WP_006523030.1, 284 aa), DESGI_RS13820 (WP_006520860.1, 233 aa)
- GltD, NADPH-dependent glutamate synthase small chain (COG0493; EC 1.4.1.13): DESGI_RS01295 (WP_006522956.1, 774 aa), DESGI_RS03755 (WP_006520996.1, 950 aa), DESGI_RS05315 (WP_006523666.1, 555 aa), DESGI_RS05365 (WP_006523676.1, 648 aa), DESGI_RS08000 (WP_006522397.1, 740 aa), DESGI_RS09685 (WP_041284842.1, 1479 aa), DESGI_RS09705 (WP_006521907.1, 1473 aa), DESGI_RS12450 (WP_006521742.1, 470 aa), DESGI_RS13975 (WP_006520829.1, 776 aa)

Pathway or system: Glutamine biosynthesis.
